Gemmobacter-aquarius (paromita98/RECONSTRUCTION-OF-GENOME-SCALE-METABOLIC-MODEL): trans-4-hydroxy-L-proline degradation I
Organism: Paragemmobacter aquarius
3 reactions and 4 genes.

reaction | equation | compartment | EC | gene rule | PMID
rxn02339_c0: 4-Hydroxy-L-glutamate:2-oxoglutarate aminotransferase | 2-Oxoglutarate + 4-Hydroxy-L-glutamate <-> L-Glutamate + 4-Hydroxy-2-oxoglutarate | cytosol | 2.6.1.23 | NZ_CP028918_1_2468764_2468006 | -
rxn15507_c0: L-erythro-4-Hydroxyglutamate:2-oxoglutarate aminotransferase | 2-Oxoglutarate + (2S,4R)-2-amino-4-hydroxypentanedioate <-> L-Glutamate + (2R)-2-hydroxy-4-oxopentanedioate | cytosol | 2.6.1.1 | NZ_CP028918_1_2445599_2446780 or NZ_CP028918_1_2468764_2468006 or NZ_CP028918_1_351560_352732 | -
rxn15044_c0: D-4-Hydroxy-2-oxoglutarate glyoxylate-lyase | (2R)-2-hydroxy-4-oxopentanedioate <-> Pyruvate + Glyoxalate | cytosol | 4.1.1.112, 4.1.1.3, 7.2.4.2 | NZ_CP028918_1_889833_886393 | -